A KEGG organism pathway
Organism: Nocardioides seonyuensis (Prokaryotes > Bacteria > Actinomycetota > Nocardioides)
Derived from the reference map by orthology, which does not show that the pathway is active here.
Only part of this genome's gene assignments is listed here.

Reaction sequence 1
1) D-Fructose 6-phosphate => D-Glucosamine 6-phosphate. L-Glutamine + D-Fructose 6-phosphate <=> L-Glutamate + D-Glucosamine 6-phosphate (R00768, EC 2.6.1.16). Catalysed by glutamine---fructose-6-phosphate transaminase (isomerizing): glmS (EXE58_03845).
2) D-Glucosamine 6-phosphate <=> alpha-D-Glucosamine 1-phosphate. alpha-D-Glucosamine 1-phosphate <=> D-Glucosamine 6-phosphate (R02060, EC 5.4.2.10). Catalysed by phosphoglucosamine mutase: EXE58_03880.
3) alpha-D-Glucosamine 1-phosphate => N-Acetyl-alpha-D-glucosamine 1-phosphate. Acetyl-CoA + alpha-D-Glucosamine 1-phosphate <=> CoA + N-Acetyl-alpha-D-glucosamine 1-phosphate (R05332, EC 2.3.1.157). Catalysed by bifunctional UDP-N-acetylglucosamine pyrophosphorylase / glucosamine-1-phosphate N-acetyltransferase: glmU (EXE58_03645).
4) N-Acetyl-alpha-D-glucosamine 1-phosphate => UDP-N-acetyl-alpha-D-glucosamine. UTP + N-Acetyl-alpha-D-glucosamine 1-phosphate <=> Diphosphate + UDP-N-acetyl-alpha-D-glucosamine (R00416, EC 2.7.7.23). Catalysed by bifunctional UDP-N-acetylglucosamine pyrophosphorylase / glucosamine-1-phosphate N-acetyltransferase: glmU.
5) UDP-N-acetyl-alpha-D-glucosamine => UDP-N-acetyl-3-(1-carboxyvinyl)-D-glucosamine. Phosphoenolpyruvate + UDP-N-acetyl-alpha-D-glucosamine <=> UDP-N-acetyl-3-(1-carboxyvinyl)-D-glucosamine + Orthophosphate (R00660, EC 2.5.1.7). Catalysed by UDP-N-acetylglucosamine 1-carboxyvinyltransferase: EXE58_17550.
6) UDP-N-acetyl-3-(1-carboxyvinyl)-D-glucosamine => UDP-N-acetylmuramate. UDP-N-acetylmuramate + NAD+ <=> UDP-N-acetyl-3-(1-carboxyvinyl)-D-glucosamine + NADH + H+ (R03191, EC 1.3.1.98). Catalysed by UDP-N-acetylmuramate dehydrogenase: EXE58_04860. Alternatively: UDP-N-acetylmuramate + NADP+ <=> UDP-N-acetyl-3-(1-carboxyvinyl)-D-glucosamine + NADPH + H+ (R03192, EC 1.3.1.98). Catalysed by UDP-N-acetylmuramate dehydrogenase: EXE58_04860.

Reaction sequence 2
1) alpha-D-Glucose => alpha-D-Glucose 6-phosphate. ATP + alpha-D-Glucose <=> ADP + alpha-D-Glucose 6-phosphate (R01786, EC 2.7.1.2). Catalysed by glucokinase: EXE58_00350. Alternatively: Polyphosphate + alpha-D-Glucose <=> Polyphosphate + alpha-D-Glucose 6-phosphate (R02189, EC 2.7.1.63). Catalysed by polyphosphate glucokinase: EXE58_07570.
2) alpha-D-Glucose 6-phosphate <=> D-Glucose 1-phosphate. D-Glucose 1-phosphate <=> alpha-D-Glucose 6-phosphate (R00959, EC 5.4.2.2). Catalysed by phosphoglucomutase: EXE58_16220.
3) D-Glucose 1-phosphate <=> UDP-glucose. UTP + D-Glucose 1-phosphate <=> Diphosphate + UDP-glucose (R00289, EC 2.7.7.9). Catalysed by UTP--glucose-1-phosphate uridylyltransferase: EXE58_11455.

Reaction sequence 3
1) D-Fructose 6-phosphate <=> D-Mannose 6-phosphate. D-Mannose 6-phosphate <=> D-Fructose 6-phosphate (R00772, EC 5.3.1.8). Catalysed by mannose-6-phosphate isomerase: EXE58_10680.
2) D-Mannose 6-phosphate <=> D-Mannose 1-phosphate (R01818, EC 5.4.2.8). Catalysed by phosphomannomutase: EXE58_12735, EXE58_13245.
3) D-Mannose 1-phosphate <=> GDP-mannose. GTP + D-Mannose 1-phosphate <=> Diphosphate + GDP-mannose (R00885, EC 2.7.7.13). Catalysed by mannose-1-phosphate guanylyltransferase: EXE58_13180.

Reaction sequence 4
1) UDP-glucose <=> UDP-alpha-D-galactose (R00291, EC 5.1.3.2). Catalysed by UDP-glucose 4-epimerase: EXE58_05315, galE (EXE58_10775).
2) UDP-alpha-D-galactose <=> UDP-alpha-D-galactofuranose (R00505, EC 5.4.99.9). Catalysed by UDP-galactopyranose mutase: glf (EXE58_13145).

Further reactions
UDP-glucose => UDP-glucuronate. UDP-glucose + H2O + 2 NAD+ <=> UDP-glucuronate + 2 NADH + 2 H+ (R00286, EC 1.1.1.22). Catalysed by UDPglucose 6-dehydrogenase: EXE58_08605.
alpha-D-Galactose => alpha-D-Galactose 1-phosphate. ATP + alpha-D-Galactose <=> ADP + alpha-D-Galactose 1-phosphate (R01092, EC 2.7.1.6). Catalysed by galactokinase: galK (EXE58_13785).
Chitobiose => N-Acetyl-D-glucosamine. Chitobiose + H2O <=> 2 N-Acetyl-D-glucosamine (R00022, EC 3.2.1.52). Catalysed by beta-N-acetylhexosaminidase: EXE58_03770, EXE58_16485.
alpha-D-Glucose 6-phosphate <=> beta-D-Fructose 6-phosphate (R02740, EC 5.3.1.9). Catalysed by glucose-6-phosphate isomerase: EXE58_18145.
alpha-D-Glucose 6-phosphate <=> D-Fructose 6-phosphate (R13199, EC 5.3.1.9). Catalysed by glucose-6-phosphate isomerase: EXE58_18145.
D-Glucose 1-phosphate => dTDP-glucose. dTTP + D-Glucose 1-phosphate <=> Diphosphate + dTDP-glucose (R02328, EC 2.7.7.24). Catalysed by glucose-1-phosphate thymidylyltransferase: rfbA (EXE58_10770).
UDP-L-arabinose <=> UDP-L-arabinofuranose (R09009, EC 5.4.99.9). Catalysed by UDP-galactopyranose mutase: glf.
D-Fructose => D-Fructose 6-phosphate. ATP + D-Fructose <=> ADP + D-Fructose 6-phosphate (R00760, EC 2.7.1.4). Catalysed by fructokinase: EXE58_04025.

The pathway described above: Amino sugar and nucleotide sugar metabolism - Nocardioides seonyuensis
KEGG pathway nsn00520
Class: Metabolism > Glycan biosynthesis and metabolism

Modules complete in this genome
UDP-Glc biosynthesis, Glc => UDP-Glc (M00549)
UDP-GlcNAc biosynthesis, prokaryotes, Fru-6P => UDP-GlcNAc (M00909)
UDP-MurNAc biosynthesis, Fru-6P => UDP-MurNAc (M00995)
UDP-Galf biosynthesis, UDP-Glc => UDP-Galf (M01004)
GDP-Man biosynthesis, Fru-6P => GDP-Man (M01000)
